Citrate cycle (TCA cycle) - Maylandia zebra (zebra mbuna)
KEGG pathway mze00020
Organism: Maylandia zebra (zebra mbuna) (Eukaryotes > Animals > Fishes > other Teleostei)
Derived from the reference map by orthology, which does not show that the pathway is active here.
Class: Metabolism > Carbohydrate metabolism

The citrate cycle (TCA cycle, Krebs cycle) is an important aerobic pathway for the final steps of the oxidation of carbohydrates and fatty acids. The cycle starts with acetyl-CoA, the activated form of acetate, derived from glycolysis and pyruvate oxidation for carbohydrates and from beta oxidation of fatty acids. The two-carbon acetyl group in acetyl-CoA is transferred to the four-carbon compound of oxaloacetate to form the six-carbon compound of citrate. In a series of reactions two carbons in citrate are oxidized to CO2 and the reaction pathway supplies NADH for use in the oxidative phosphorylation and other metabolic processes. The pathway also supplies important precursor metabolites including 2-oxoglutarate. At the end of the cycle the remaining four-carbon part is transformed back to oxaloacetate. According to the genome sequence data, many organisms seem to lack genes for the full cycle, but contain genes for specific segments.

Citrate cycle (TCA cycle, Krebs cycle) (module M00009, complete in this genome)
(1) Acetyl-CoA + Oxaloacetate <=> Citrate. Citrate + CoA <=> Acetyl-CoA + H2O + Oxaloacetate (R00351, EC 2.3.3.1). Catalysed by citrate synthase: cs (101471407).
(2) Citrate <=> Isocitrate. Citrate <=> cis-Aconitate + H2O (R01325, EC 4.2.1.3). Catalysed by aconitate hydratase: aco1 (101468582), aco2 (101465480). Then: Isocitrate <=> cis-Aconitate + H2O (R01900, EC 4.2.1.3). Catalysed by aconitate hydratase: aco1, aco2. Alternatively: Citrate <=> Isocitrate (R01324, EC 4.2.1.3). Catalysed by aconitate hydratase: aco1, aco2.
(3) Isocitrate => 2-Oxoglutarate. Isocitrate + NADP+ <=> Oxalosuccinate + NADPH + H+ (R01899, EC 1.1.1.42). Catalysed by isocitrate dehydrogenase: 101476844, idh2 (101469091), idh1 (101484123). Then: Oxalosuccinate <=> 2-Oxoglutarate + CO2 (R00268, EC 1.1.1.42). Catalysed by isocitrate dehydrogenase: 101476844, idh2, idh1. Alternatively: Isocitrate + NADP+ <=> 2-Oxoglutarate + CO2 + NADPH + H+ (R00267, EC 1.1.1.42). Catalysed by isocitrate dehydrogenase: 101476844, idh2, idh1. Alternatively: Isocitrate + NAD+ <=> 2-Oxoglutarate + CO2 + NADH + H+ (R00709, EC 1.1.1.41). Catalysed by isocitrate dehydrogenase (NAD+): 101472079, idh3b (101472301), idh3g (101475963), idh3a (101476539), 101487578.
(4) 2-Oxoglutarate + Enzyme N6-(lipoyl)lysine => [Dihydrolipoyllysine-residue succinyltransferase] S-succinyldihydrolipoyllysine. 2-Oxoglutarate + Thiamin diphosphate <=> 3-Carboxy-1-hydroxypropyl-ThPP + CO2 (R00621, EC 1.2.4.2). Catalysed by 2-oxoglutarate dehydrogenase E1 component: ogdha (101476977), ogdhb (101473303), ogdhl (101469737). Then: 3-Carboxy-1-hydroxypropyl-ThPP + Enzyme N6-(lipoyl)lysine <=> [Dihydrolipoyllysine-residue succinyltransferase] S-succinyldihydrolipoyllysine + Thiamin diphosphate (R03316, EC 1.2.4.2). Catalysed by 2-oxoglutarate dehydrogenase E1 component: ogdha, ogdhb, ogdhl. Alternatively: 2-Oxoglutarate + Enzyme N6-(lipoyl)lysine <=> [Dihydrolipoyllysine-residue succinyltransferase] S-succinyldihydrolipoyllysine + CO2 (R01700, EC 1.2.4.2). Catalysed by 2-oxoglutarate dehydrogenase E1 component: ogdha, ogdhb, ogdhl.
(5) [Dihydrolipoyllysine-residue succinyltransferase] S-succinyldihydrolipoyllysine <=> Succinyl-CoA + Enzyme N6-(dihydrolipoyl)lysine. Succinyl-CoA + Enzyme N6-(dihydrolipoyl)lysine <=> CoA + [Dihydrolipoyllysine-residue succinyltransferase] S-succinyldihydrolipoyllysine (R02570, EC 2.3.1.61). Catalysed by 2-oxoglutarate dehydrogenase E2 component (dihydrolipoamide succinyltransferase): dlst (101475697), dlst (101463781).
(6) Enzyme N6-(dihydrolipoyl)lysine <=> Enzyme N6-(lipoyl)lysine. Enzyme N6-(dihydrolipoyl)lysine + NAD+ <=> Enzyme N6-(lipoyl)lysine + NADH + H+ (R07618, EC 1.8.1.4). Catalysed by dihydrolipoyl dehydrogenase: dld (101467432).
(7) Succinyl-CoA <=> Succinate. GTP + Succinate + CoA <=> GDP + Orthophosphate + Succinyl-CoA (R00432, EC 6.2.1.4). Catalysed by succinyl-CoA synthetase alpha subunit: suclg1 (101470893); succinyl-CoA synthetase beta subunit: sucla2 (101474071), suclg2 (101482671). Alternatively: ITP + Succinate + CoA <=> IDP + Orthophosphate + Succinyl-CoA (R00727, EC 6.2.1.4). Catalysed by succinyl-CoA synthetase alpha subunit: suclg1; succinyl-CoA synthetase beta subunit: sucla2, suclg2.
(8) Succinate <=> Fumarate. Quinone + Succinate <=> Hydroquinone + Fumarate (R02164, EC 1.3.5.1). Catalysed by succinate dehydrogenase (ubiquinone) flavoprotein subunit: sdha (101470960); succinate dehydrogenase (ubiquinone) iron-sulfur subunit: 101478036, sdhb (101467156); succinate dehydrogenase (ubiquinone) cytochrome b560 subunit: sdhc (101481845); succinate dehydrogenase (ubiquinone) membrane anchor subunit: sdhdb (101471207).
(9) Fumarate <=> (S)-Malate. (S)-Malate <=> Fumarate + H2O (R01082, EC 4.2.1.2). Catalysed by fumarate hydratase, class II: fh (101480788).
(10) (S)-Malate <=> Oxaloacetate. (S)-Malate + NAD+ <=> Oxaloacetate + NADH + H+ (R00342, EC 1.1.1.37). Catalysed by malate dehydrogenase: 101463565, mdh1ab (101468982); malate dehydrogenase: mdh2 (101483745).

Pyruvate oxidation, pyruvate => acetyl-CoA (module M00307, complete in this genome)
(1) Pyruvate + Thiamin diphosphate => 2-(alpha-Hydroxyethyl)thiamine diphosphate. Pyruvate + Thiamin diphosphate <=> 2-(alpha-Hydroxyethyl)thiamine diphosphate + CO2 (R00014, EC 1.2.4.1). Catalysed by pyruvate dehydrogenase E1 component subunit alpha: pdha1a (101470653), pdha1b (101466982), 101465259; pyruvate dehydrogenase E1 component subunit beta: pdhb (101466790).
(2) 2-(alpha-Hydroxyethyl)thiamine diphosphate + Enzyme N6-(lipoyl)lysine <=> [Dihydrolipoyllysine-residue acetyltransferase] S-acetyldihydrolipoyllysine + Thiamin diphosphate (R03270, EC 1.2.4.1). Catalysed by pyruvate dehydrogenase E1 component subunit alpha: pdha1a, pdha1b, 101465259; pyruvate dehydrogenase E1 component subunit beta: pdhb.
(3) [Dihydrolipoyllysine-residue acetyltransferase] S-acetyldihydrolipoyllysine <=> Acetyl-CoA + Enzyme N6-(dihydrolipoyl)lysine. Acetyl-CoA + Enzyme N6-(dihydrolipoyl)lysine <=> CoA + [Dihydrolipoyllysine-residue acetyltransferase] S-acetyldihydrolipoyllysine (R02569, EC 2.3.1.12). Catalysed by pyruvate dehydrogenase E2 component (dihydrolipoyllysine-residue acetyltransferase): dlat (101483518).
Alternative to steps 1-3: Pyruvate => Acetyl-CoA. Pyruvate + CoA + NAD+ <=> Acetyl-CoA + CO2 + NADH + H+ (R00209, EC 1.2.1.104). Catalysed by pyruvate dehydrogenase E1 component subunit alpha: pdha1a, pdha1b, 101465259; pyruvate dehydrogenase E1 component subunit beta: pdhb; dihydrolipoyl dehydrogenase: dld; pyruvate dehydrogenase E2 component (dihydrolipoyllysine-residue acetyltransferase): dlat.
(4) Enzyme N6-(dihydrolipoyl)lysine <=> Enzyme N6-(lipoyl)lysine. Reaction R07618 (dld), as in step 6 of module M00009.

Further reactions
Acetyl-CoA + Oxaloacetate <=> Citrate. ATP + Citrate + CoA <=> ADP + Orthophosphate + Acetyl-CoA + Oxaloacetate (R00352, EC 2.3.3.8). Catalysed by ATP citrate (pro-S)-lyase: aclyb (101483257), aclya (101485070).
Oxaloacetate => Phosphoenolpyruvate. GTP + Oxaloacetate <=> GDP + Phosphoenolpyruvate + CO2 (R00431, EC 4.1.1.32). Catalysed by phosphoenolpyruvate carboxykinase (GTP): pck2 (101468054), pck1 (101482306).
Oxaloacetate => Phosphoenolpyruvate. ITP + Oxaloacetate <=> IDP + Phosphoenolpyruvate + CO2 (R00726, EC 4.1.1.32). Catalysed by phosphoenolpyruvate carboxykinase (GTP): pck2, pck1.
Pyruvate => Oxaloacetate. ATP + Pyruvate + HCO3- <=> ADP + Orthophosphate + Oxaloacetate (R00344, EC 6.4.1.1). Catalysed by pyruvate carboxylase: pcxb (101487564).

Compounds on the reference map, across all species
Pyruvate; Acetyl-CoA; 2-Oxoglutarate; Oxaloacetate; Succinate; Thiamin diphosphate; Phosphoenolpyruvate; Succinyl-CoA; Fumarate; (S)-Malate; Citrate; Isocitrate; cis-Aconitate; 2-(alpha-Hydroxyethyl)thiamine diphosphate; Oxalosuccinate; 3-Carboxy-1-hydroxypropyl-ThPP; Enzyme N6-(lipoyl)lysine; Enzyme N6-(dihydrolipoyl)lysine; [Dihydrolipoyllysine-residue succinyltransferase] S-succinyldihydrolipoyllysine; [Dihydrolipoyllysine-residue acetyltransferase] S-acetyldihydrolipoyllysine

Modules complete in this genome
Citrate cycle, first carbon oxidation, oxaloacetate => 2-oxoglutarate (M00010)
Citrate cycle, second carbon oxidation, 2-oxoglutarate => oxaloacetate (M00011)
Gluconeogenesis, oxaloacetate => fructose-6P (M00003)
Citrate cycle (TCA cycle, Krebs cycle) (M00009)
Pyruvate oxidation, pyruvate => acetyl-CoA (M00307)

Related pathways
Glycolysis / Gluconeogenesis; Ascorbate and aldarate metabolism; Fatty acid biosynthesis; Fatty acid elongation; Fatty acid degradation; Oxidative phosphorylation; Arginine biosynthesis; Alanine, aspartate and glutamate metabolism; Valine, leucine and isoleucine degradation; Tyrosine metabolism; D-Amino acid metabolism; Glyoxylate and dicarboxylate metabolism
